Organism: Homo sapiens
Evidence: text mining, prediction, high-throughput screens or automatic expansion of pathway diagrams; not curated as such by hand

Text-mined or predicted regulation:
1. HIF1A (Hypoxia-inducible factor 1-alpha) regulates transcription of [this gene product] [HTRIdb, PAZAR, DoRothEA confidence D; PMID 19828020]
2. Transcription factors without a cited paper, each regulates transcription of [this gene product]: E2F1, E2F4 [ARACNe-GTEx, PAZAR, DoRothEA confidence D]; EGR1, ETS1, MITF, PRDM14, STAT1, TFAP2C [PAZAR, DoRothEA confidence D]; ELK4, LEF1 [ReMap, DoRothEA confidence D]; FOS [HOCOMOCO, PAZAR, DoRothEA confidence C]

Target: URM1
Identifier: Q9BTM9
Protein name: Ubiquitin-related modifier 1